AMP biosynthesis via de novo pathway in Cellulomonas composti

Class: Purine metabolism. Proteins placed by automatic annotation (unreviewed entries).

Sub-pathway: AMP from IMP
Step 1 of 2: adenylosuccinate synthase (EC 6.3.4.4). Genes: purA (CCO02nite_05250, A0A511J789)
  IMP + L-aspartate + GTP = N(6)-(1,2-dicarboxyethyl)-AMP + GDP + phosphate + 2 H(+) [RHEA:15753]
